# Multi-process regulation > Programmed Cell Death (PCD) system > CPR5-CKI signalling pathway > regulatory nucleoporin (CPR5)

Organism: Beta vulgaris subsp. vulgaris
Source: MapMan bin assignment (MapMan store resource 534)

Genes assigned to this bin (1):
- bv6_139400_cupm

Identifier: 27.2.7.1
Parent bin: Multi-process regulation > Programmed Cell Death (PCD) system > CPR5-CKI signalling pathway
